Malassezia sympodialis ATCC 42132
=================================

Carbohydrate-active enzymes of this genome, by CAZy family (locus or protein name [GenBank protein]).
Taxonomy ID: 1230383
Lineage: cellular organisms; Eukaryota; Opisthokonta; Fungi; Dikarya; Basidiomycota; Ustilaginomycotina; Malasseziomycetes; Malasseziales; Malasseziaceae; Malassezia; Malassezia sympodialis
Glycoside Hydrolases (GH) in 28 proteins; GlycosylTransferases (GT) in 42 proteins; Polysaccharide Lyases (PL) in 1 proteins; Carbohydrate Esterases (CE) in 7 proteins; Auxiliary Activitys (AA) in 7 proteins; Carbohydrate-Binding Modules (CBM) in 1 proteins

GH3 (1): MSYG_3929 [SHO79579.1]
GH5 (7): MSYG_3070 [SHO78723.1]; MSYG_2409 (fragment) [SHO78067.1]; MSYG_2412 [SHO78070.1]; MSYG_4240 [SHO79887.1]; MSYG_4116 [SHO79766.1]; MSYG_3905 [SHO79555.1]; MSYG_3512 (fragment) [SHO79163.1]
GH8 (1): MSYG_3414 [SHO79065.1]
GH16 (6): MSYG_1554 [SHO77213.1]; MSYG_1250 [SHO76911.1]; MSYG_1888 (fragment) [SHO77546.1]; MSYG_2128 (fragment) [SHO77786.1]; MSYG_2127 (fragment) [SHO77785.1]; MSYG_3407 (fragment) [SHO79058.1]
GH18 (1): MSYG_0675 [SHO76337.1]
GH31 (1): MSYG_4092 [SHO79742.1]
GH37 (1): MSYG_4058 [SHO79708.1]
GH43 (1): MSYG_3559 [SHO79210.1]
GH47 (2): MSYG_1333 (fragment) [SHO76993.1]; MSYG_2474 (fragment) [SHO78132.1]
GH55 (1): MSYG_0021 (fragment) [SHO75689.1]
GH63 (1): MSYG_0639 [SHO76301.1]
GH85 (1): MSYG_2689 (fragment) [SHO78346.1]
GH128 (2): MSYG_3742 [SHO79393.1]; MSYG_3697 [SHO79347.1]
GHnc (1): MSYG_0316 [SHO75982.1]
GT1 (3): MSYG_2476 [SHO78134.1]; MSYG_3195 [SHO78847.1]; MSYG_2528 (fragment) [SHO78186.1]
GT2 (9): MSYG_2575 (fragment) [SHO78233.1]; MSYG_3916 [SHO79566.1]; MSYG_2278 [SHO77936.1]; MSYG_2817 [SHO78471.1]; MSYG_1668 [SHO77327.1]; MSYG_2761 [SHO78417.1]; MSYG_0775 [SHO76437.1]; MSYG_1041 [SHO76703.1]; MSYG_1183 (fragment) [SHO76844.1]
GT4 (4): MSYG_0618 [SHO76280.1]; MSYG_0732 (fragment) [SHO76394.1]; MSYG_0285 (fragment) [SHO75951.1]; MSYG_0916 [SHO76578.1]
GT8 (1): MSYG_3251 (fragment) [SHO78902.1]
GT15 (1): MSYG_2942 [SHO78595.1]
GT20 (3): MSYG_0296 (fragment) [SHO75962.1]; MSYG_1332 (fragment) [SHO76992.1]; MSYG_2384 [SHO78042.1]
GT21 (1): MSYG_3763 [SHO79414.1]
GT22 (3): MSYG_2720 (fragment) [SHO78377.1]; MSYG_2891 (fragment) [SHO78544.1]; MSYG_1111 (fragment) [SHO76772.1]
GT24 (1): MSYG_1743 (fragment) [SHO77403.1]
GT31 (1): MSYG_1258 (fragment) [SHO76919.1]
GT32 (1): MSYG_1869 (fragment) [SHO77529.1]
GT33 (1): MSYG_1627 (fragment) [SHO77286.1]
GT39 (3): MSYG_2930 [SHO78583.1]; MSYG_2424 (fragment) [SHO78082.1]; MSYG_2656 [SHO78314.1]
GT48 (1): MSYG_1961 [SHO77619.1]
GT50 (1): MSYG_4421 (fragment) [SHO80066.1]
GT57 (2): MSYG_1865 (fragment) [SHO77525.1]; MSYG_2972 (fragment) [SHO78626.1]
GT58 (1): MSYG_2458 (fragment) [SHO78116.1]
GT59 (1): MSYG_2965 (fragment) [SHO78618.1]
GT66 (1): MSYG_2703 [SHO78360.1]
GT69 (2): MSYG_3799 (fragment) [SHO79450.1]; MSYG_3207 (fragment) [SHO78859.1]
GT76 (1): MSYG_3988 (fragment) [SHO79637.1]
PL35 (1): MSYG_3333 [SHO78984.1]
CE4 (7): MSYG_3157 [SHO78809.1]; MSYG_1709 [SHO77368.1]; MSYG_1712 [SHO77371.1]; MSYG_4357 [SHO80002.1]; MSYG_4358 [SHO80003.1]; MSYG_3162 (fragment) [SHO78814.1]; MSYG_3161 [SHO78813.1]
AA1 (2): MSYG_3159 (fragment) [SHO78811.1]; MSYG_4230 [SHO79878.1]
AA3 (4): MSYG_1484 (fragment) [SHO77144.1]; MSYG_3558 [SHO79209.1]; MSYG_3072 [SHO78725.1]; MSYG_3073 (fragment) [SHO78726.1]
AA5 (1): MSYG_2773 (fragment) [SHO78428.1]
CBM18+GH16 (1): MSYG_3574 [SHO79225.1]